Organism: Phyllostachys edulis
Source: MapMan bin assignment (PLAZA 5.0)

Genes assigned to this bin (2):
- PH02Gene10509
- PH02Gene23510

MapMan bin: Vesicle trafficking > post-Golgi trafficking > clathrin coated vesicle (CCV) machinery > TPLATE cargo co-adaptor complex > component TPLATE
Identifier: 22.3.1.7.1
Parent bin: Vesicle trafficking > post-Golgi trafficking > clathrin coated vesicle (CCV) machinery > TPLATE cargo co-adaptor complex
